Organism: Trifolium pratense
Source: MapMan bin assignment (PLAZA 5.0)

Genes assigned to this bin (3):
- TPR.G2964
- TPR.G4777
- TPR.G19834

MapMan bin: Multi-process regulation > circadian clock system > time-of-day-dependent expressed repressor (PRR)
Identifier: 27.1.4
Parent bin: Multi-process regulation > circadian clock system
